Phenylalanine, tyrosine and tryptophan biosynthesis - Aurantimicrobium sp. MWH-Uga1
KEGG pathway auw00400
Organism: Aurantimicrobium sp. MWH-Uga1 (Prokaryotes > Bacteria > Actinomycetota > Aurantimicrobium)
Derived from the reference map by orthology, which does not show that the pathway is active here.
Class: Metabolism > Amino acid metabolism

Shikimate pathway, phosphoenolpyruvate + erythrose-4P => chorismate (module M00022, partly present)
(1) Phosphoenolpyruvate + D-Erythrose 4-phosphate => 2-Dehydro-3-deoxy-D-arabino-heptonate 7-phosphate. Phosphoenolpyruvate + D-Erythrose 4-phosphate + H2O <=> 2-Dehydro-3-deoxy-D-arabino-heptonate 7-phosphate + Orthophosphate (R01826, EC 2.5.1.54). Catalysed by 3-deoxy-7-phosphoheptulonate synthase: aroH (AURUGA1_00719).
(2) 2-Dehydro-3-deoxy-D-arabino-heptonate 7-phosphate => 3-Dehydroquinate. 2-Dehydro-3-deoxy-D-arabino-heptonate 7-phosphate <=> 3-Dehydroquinate + Orthophosphate (R03083, EC 4.2.3.4). Catalysed by 3-dehydroquinate synthase: aroB (AURUGA1_00865).
(3) 3-Dehydroquinate <=> 3-Dehydroshikimate. 3-Dehydroquinate <=> 3-Dehydroshikimate + H2O (R03084, EC 4.2.1.10). Catalysed by 3-dehydroquinate dehydratase II: aroQ (AURUGA1_00864).
(4) 3-Dehydroshikimate <=> Shikimate. Reaction R02413. No gene is listed for this step.
(5) Shikimate => Shikimate 3-phosphate. ATP + Shikimate <=> ADP + Shikimate 3-phosphate (R02412, EC 2.7.1.71). Catalysed by shikimate kinase: aroK (AURUGA1_00866).
(6) Shikimate 3-phosphate <=> 5-O-(1-Carboxyvinyl)-3-phosphoshikimate. Phosphoenolpyruvate + Shikimate 3-phosphate <=> Orthophosphate + 5-O-(1-Carboxyvinyl)-3-phosphoshikimate (R03460, EC 2.5.1.19). Catalysed by 3-phosphoshikimate 1-carboxyvinyltransferase: aroA (AURUGA1_01243).
(7) 5-O-(1-Carboxyvinyl)-3-phosphoshikimate => Chorismate. 5-O-(1-Carboxyvinyl)-3-phosphoshikimate <=> Chorismate + Orthophosphate (R01714, EC 4.2.3.5). Catalysed by chorismate synthase: aroC (AURUGA1_00867).

Tryptophan biosynthesis, chorismate => tryptophan (module M00023, partly present)
(1) Chorismate => Anthranilate. Chorismate + Ammonia <=> Anthranilate + Pyruvate + H2O (R00985, EC 4.1.3.27). Catalysed by anthranilate synthase component I: trpE (AURUGA1_00842). Alternatively: Chorismate + L-Glutamine <=> Anthranilate + Pyruvate + L-Glutamate (R00986, EC 4.1.3.27). Catalysed by anthranilate synthase component I: trpE.
(2) Anthranilate <=> N-(5-Phospho-D-ribosyl)anthranilate. N-(5-Phospho-D-ribosyl)anthranilate + Diphosphate <=> Anthranilate + 5-Phospho-alpha-D-ribose 1-diphosphate (R01073, EC 2.4.2.18). Catalysed by anthranilate phosphoribosyltransferase: trpD (AURUGA1_00816).
(3) N-(5-Phospho-D-ribosyl)anthranilate <=> 1-(2-Carboxyphenylamino)-1-deoxy-D-ribulose 5-phosphate (R03509, EC 5.3.1.24). Catalysed by phosphoribosyl isomerase A: priA_1 (AURUGA1_00638).
(4) 1-(2-Carboxyphenylamino)-1-deoxy-D-ribulose 5-phosphate <=> Indoleglycerol phosphate. 1-(2-Carboxyphenylamino)-1-deoxy-D-ribulose 5-phosphate <=> Indoleglycerol phosphate + CO2 + H2O (R03508, EC 4.1.1.48). Catalysed by indole-3-glycerol phosphate synthase: trpC (AURUGA1_00839).
(5) Indoleglycerol phosphate <=> L-Tryptophan. L-Serine + Indoleglycerol phosphate <=> L-Tryptophan + D-Glyceraldehyde 3-phosphate + H2O (R02722, EC 4.2.1.20). Catalysed by tryptophan synthase alpha chain: trpA (AURUGA1_00837); tryptophan synthase beta chain: trpB (AURUGA1_00838).

Phenylalanine biosynthesis, chorismate => phenylpyruvate => phenylalanine (module M00024, partly present)
(1) Chorismate <=> Prephenate (R01715, EC 5.4.99.5). Catalysed by chorismate mutase: pchB (AURUGA1_01502).
(2) Prephenate => Phenylpyruvate. Prephenate <=> Phenylpyruvate + H2O + CO2 (R01373, EC 4.2.1.51). Catalysed by prephenate dehydratase: pheA (AURUGA1_00076).
(3) Phenylpyruvate <=> L-Phenylalanine. L-Phenylalanine + 2-Oxoglutarate <=> Phenylpyruvate + L-Glutamate (R00694, EC 2.6.1.1, 2.6.1.9). Catalysed by aspartate aminotransferase: AURUGA1_01398; histidinol-phosphate aminotransferase: hisC (AURUGA1_00635), pat (AURUGA1_01392).

Tyrosine biosynthesis, chorismate => HPP => tyrosine (module M00025, partly present)
(1) Chorismate <=> Prephenate. Reaction R01715 (pchB), as in step 1 of module M00024.
(2) Prephenate <=> 3-(4-Hydroxyphenyl)pyruvate. Prephenate + NAD+ <=> 3-(4-Hydroxyphenyl)pyruvate + CO2 + NADH + H+ (R01728, EC 1.3.1.12). Catalysed by prephenate dehydrogenase: AURUGA1_00685.
(3) 3-(4-Hydroxyphenyl)pyruvate <=> L-Tyrosine. L-Tyrosine + 2-Oxoglutarate <=> 3-(4-Hydroxyphenyl)pyruvate + L-Glutamate (R00734, EC 2.6.1.1, 2.6.1.9). Catalysed by aspartate aminotransferase: AURUGA1_01398; histidinol-phosphate aminotransferase: hisC, pat.

Further reactions
* L-Arogenate => L-Phenylalanine. L-Arogenate <=> L-Phenylalanine + H2O + CO2 (R00691, EC 4.2.1.51). Catalysed by prephenate dehydratase: pheA.
* Indoleglycerol phosphate <=> Indole. Indoleglycerol phosphate <=> Indole + D-Glyceraldehyde 3-phosphate (R02340, EC 4.2.1.20). Catalysed by tryptophan synthase alpha chain: trpA; tryptophan synthase beta chain: trpB.
* Indole => L-Tryptophan. L-Serine + Indole <=> L-Tryptophan + H2O (R00674, EC 4.2.1.20). Catalysed by tryptophan synthase alpha chain: trpA; tryptophan synthase beta chain: trpB.
